Pathway: Valine, leucine and isoleucine biosynthesis - Staphylococcus chromogenes
KEGG pathway schr00290
Organism: Staphylococcus chromogenes (Prokaryotes > Bacteria > Bacilli > Staphylococcus)
Genes are placed on KEGG's reference pathway by orthology. The organism may not use every step.
Class: Metabolism > Amino acid metabolism

[Valine/isoleucine biosynthesis, pyruvate => valine / 2-oxobutanoate => isoleucine (module M00019, partly present)]
Step 1: Pyruvate => (S)-2-Acetolactate. (S)-2-Acetolactate + CO2 <=> 2 Pyruvate (R00226, EC 2.2.1.6). Catalysed by acetolactate synthase I/II/III large subunit: ilvB (DWB92_03830); acetolactate synthase I/III small subunit: ilvN (DWB92_03825).
Step 2: (S)-2-Acetolactate <=> 3-Hydroxy-3-methyl-2-oxobutanoic acid (R05071, EC 1.1.1.86). Catalysed by ketol-acid reductoisomerase: DWB92_03820.
Step 3: 3-Hydroxy-3-methyl-2-oxobutanoic acid <=> (R)-2,3-Dihydroxy-3-methylbutanoate. (R)-2,3-Dihydroxy-3-methylbutanoate + NADP+ <=> 3-Hydroxy-3-methyl-2-oxobutanoic acid + NADPH + H+ (R04440, EC 1.1.1.86). Catalysed by ketol-acid reductoisomerase: DWB92_03820.
- Alternative to steps 2-3: (S)-2-Acetolactate => (R)-2,3-Dihydroxy-3-methylbutanoate. (R)-2,3-Dihydroxy-3-methylbutanoate + NADP+ <=> (S)-2-Acetolactate + NADPH + H+ (R04439, EC 1.1.1.86). Catalysed by ketol-acid reductoisomerase: DWB92_03820.
Step 4: (R)-2,3-Dihydroxy-3-methylbutanoate => 3-Methyl-2-oxobutanoic acid. Reaction R04441. No gene is listed for this step.
Step 5: 3-Methyl-2-oxobutanoic acid => L-Valine. Reaction R01214. No gene is listed for this step.
Step 6: New starting compound: 2-Oxobutanoate => (S)-2-Aceto-2-hydroxybutanoate. Pyruvate + 2-Oxobutanoate <=> (S)-2-Aceto-2-hydroxybutanoate + CO2 (R08648, EC 2.2.1.6). Catalysed by acetolactate synthase I/II/III large subunit: ilvB; acetolactate synthase I/III small subunit: ilvN.
Step 7: (S)-2-Aceto-2-hydroxybutanoate <=> (R)-3-Hydroxy-3-methyl-2-oxopentanoate (R05069, EC 1.1.1.86). Catalysed by ketol-acid reductoisomerase: DWB92_03820.
Step 8: (R)-3-Hydroxy-3-methyl-2-oxopentanoate <=> (R)-2,3-Dihydroxy-3-methylpentanoate. (R)-2,3-Dihydroxy-3-methylpentanoate + NADP+ <=> (R)-3-Hydroxy-3-methyl-2-oxopentanoate + NADPH + H+ (R05068, EC 1.1.1.86). Catalysed by ketol-acid reductoisomerase: DWB92_03820.
Step 9: (R)-2,3-Dihydroxy-3-methylpentanoate => (S)-3-Methyl-2-oxopentanoic acid. Reaction R05070. No gene is listed for this step.
Step 10: (S)-3-Methyl-2-oxopentanoic acid => L-Isoleucine. Reaction R02199. No gene is listed for this step.

[Leucine biosynthesis, 2-oxoisovalerate => 2-oxoisocaproate (module M00432, partly present)]
Step 1: 3-Methyl-2-oxobutanoic acid + Acetyl-CoA => alpha-Isopropylmalate. alpha-Isopropylmalate + CoA <=> Acetyl-CoA + 3-Methyl-2-oxobutanoic acid + H2O (R01213, EC 2.3.3.13). Catalysed by 2-isopropylmalate synthase: DWB92_03815.
Step 2: alpha-Isopropylmalate <=> (2R,3S)-3-Isopropylmalate. alpha-Isopropylmalate <=> 2-Isopropylmaleate + H2O (R03968, EC 4.2.1.33). Catalysed by 3-isopropylmalate/(R)-2-methylmalate dehydratase small subunit: leuD (DWB92_03800). Then: (2R,3S)-3-Isopropylmalate <=> 2-Isopropylmaleate + H2O (R04001, EC 4.2.1.33). Catalysed by 3-isopropylmalate/(R)-2-methylmalate dehydratase small subunit: leuD.
Step 3: (2R,3S)-3-Isopropylmalate => 4-Methyl-2-oxopentanoate. (2R,3S)-3-Isopropylmalate + NAD+ <=> (2S)-2-Isopropyl-3-oxosuccinate + NADH + H+ (R04426, EC 1.1.1.85). Catalysed by 3-isopropylmalate dehydrogenase: leuB (DWB92_03810). Then: 4-Methyl-2-oxopentanoate + CO2 <=> (2S)-2-Isopropyl-3-oxosuccinate (R01652). Non-enzymatic.

[Further reactions]
- L-Threonine => 2-Oxobutanoate. L-Threonine <=> 2-Oxobutanoate + Ammonia (R00996, EC 4.3.1.19). Catalysed by threonine dehydratase: DWB92_03795.
- (R)-2-Methylmalate => 2-Methylmaleate. (R)-2-Methylmalate <=> 2-Methylmaleate + H2O (R03896, EC 4.2.1.35). Catalysed by 3-isopropylmalate/(R)-2-methylmalate dehydratase small subunit: leuD.
- 2-Methylmaleate => D-erythro-3-Methylmalate. 2-Methylmaleate + H2O <=> D-erythro-3-Methylmalate (R03898, EC 4.2.1.35). Catalysed by 3-isopropylmalate/(R)-2-methylmalate dehydratase small subunit: leuD.
- D-erythro-3-Methylmalate => 2-Oxobutanoate. 2-Oxobutanoate + CO2 + NADH + H+ <=> D-erythro-3-Methylmalate + NAD+ (R00994, EC 1.1.1.85). Catalysed by 3-isopropylmalate dehydrogenase: leuB.
